L-leucine biosynthesis in Victivallis lenta

Class: Amino-acid biosynthesis. Proteins placed by automatic annotation (unreviewed entries).

Sub-pathway: L-leucine from 3-methyl-2-oxobutanoate
Step 4 of 4: branched-chain-amino-acid transaminase (EC 2.6.1.42). Genes: FYJ85_14015 (A0A844G5I5)
  L-valine + 2-oxoglutarate = 3-methyl-2-oxobutanoate + L-glutamate [RHEA:24813]
  L-isoleucine + 2-oxoglutarate = (S)-3-methyl-2-oxopentanoate + L-glutamate [RHEA:24801]
  L-leucine + 2-oxoglutarate = 4-methyl-2-oxopentanoate + L-glutamate [RHEA:18321]
